Fe-Mo cofactor biosynthesis in Sphingobacterium corticibacter

Class: Cofactor biosynthesis. Proteins placed by automatic annotation (unreviewed entries).

Other members. Genes: DC487_15055 (A0A2T8HG28)
